UMP biosynthesis via salvage pathway in Nocardioides thalensis

Class: Pyrimidine metabolism. Proteins placed by automatic annotation (unreviewed entries).

Sub-pathway: UMP from uracil
Step 1 of 1: uracil phosphoribosyltransferase (EC 2.4.2.9). Genes: upp (HNR19_003912, A0A853C6Q1)
  UMP + diphosphate = 5-phospho-alpha-D-ribose 1-diphosphate + uracil [RHEA:13017]
